A KEGG organism pathway
Organism: Ferruginibacter albus (Prokaryotes > Bacteria > Bacteroidota > Ferruginibacter)
Genes are placed on KEGG's reference pathway by orthology. The organism may not use every step.

Reactions:
  L-Alanine <=> D-Alanine (R00401, EC 5.1.1.1). Catalysed by Alr-MurF fusion protein: K9M53_03695.
  D-Alanine => D-Alanyl-D-alanine. ATP + 2 D-Alanine <=> ADP + Orthophosphate + D-Alanyl-D-alanine (R01150, EC 6.3.2.4). Catalysed by D-alanine-D-alanine ligase: K9M53_06300, K9M53_15915.
  D-Glutamine => D-Glutamate. D-Glutamine + H2O <=> D-Glutamate + Ammonia (R01579, EC 3.5.1.2). Catalysed by phosphoribosylformylglycinamidine synthase subunit PurQ / glutaminase: purQ (K9M53_01960).
  D-Glutamate => UDP-N-acetylmuramoyl-L-alanyl-D-glutamate. ATP + UDP-N-acetylmuramoyl-L-alanine + D-Glutamate <=> ADP + Orthophosphate + UDP-N-acetylmuramoyl-L-alanyl-D-glutamate (R02783, EC 6.3.2.9). Catalysed by UDP-N-acetylmuramoylalanine--D-glutamate ligase: murD (K9M53_13745).
  N-Acetyl-D-glutamate <=> N-Acetyl-L-glutamate (R13097, EC 5.1.1.25). Catalysed by L-Ala-D/L-Glu epimerase / N-acetyl-D-glutamate racemase: K9M53_11205.
  L-Glutamate <=> D-Glutamate (R00260, EC 5.1.1.3). Catalysed by glutamate racemase: murI (K9M53_14760).
  LL-2,6-Diaminoheptanedioate <=> meso-2,6-Diaminoheptanedioate (R02735, EC 5.1.1.7). Catalysed by diaminopimelate epimerase: dapF (K9M53_08975).
  meso-2,6-Diaminoheptanedioate => L-Lysine. meso-2,6-Diaminoheptanedioate <=> L-Lysine + CO2 (R00451, EC 4.1.1.20). Catalysed by diaminopimelate decarboxylase: lysA (K9M53_12575).

This pathway is D-Amino acid metabolism - Ferruginibacter albus.
KEGG pathway fei00470
Class: Metabolism > Metabolism of other amino acids
